One subsystem of Gut microbiome atlas model msp_1266, a genome-scale metabolic model of [Acidiphilium] sp. CAG:727 (metagenomic species pangenome msp_1266): 9 reactions.
The model file names no subsystems; reactions are grouped by the subsystem or pathway that their identifiers have in BiGG, VMH, KEGG or MetaCyc, so a group may be only a fragment of its pathway.

- CTP + 1,2-diacyl-sn-glycerol 3-phosphate <-> PPi + CDP-diacylglycerol in the cytosol. CTP:phosphatidate cytidyltransferase (EC 2.7.7.41), no gene assigned.
- Glycerol-3-phosphate + CDP-diacylglycerol -> CMP + Phosphatidylglycerophosphate in the cytosol. CDPdiacylglycerol:sn-glycerol-3-phosphate 3-phosphatidyltransferase (EC 2.7.8.5), no gene assigned.
- H2O + Phosphatidylglycerophosphate -> Phosphate + H+ + Phosphatidylglycerol in the cytosol. Phosphatidylglycerophosphate phosphohydrolase (EC 3.1.3.27), no gene assigned.
- CDP-diacylglycerol + Phosphatidylglycerol -> CMP + Cardiolipin in the cytosol. rxn06081 (EC 2.7.8.-), no gene assigned.
- 2 Phosphatidylglycerol <-> Glycerol + Cardiolipin in the cytosol. cardiolipin synthase (EC 2.7.8.-), no gene assigned.
- H2O + Phosphatidylethanolamine -> Carboxylic acid + H+ + L-1-Lysophosphatidylethanolamine in the cytosol. Phosphatidylethanolamine 1-acylhydrolase (EC 3.1.1.32), no gene assigned.
- NADH + H+ + Glycerone-phosphate -> NAD + Glycerol-3-phosphate in the cytosol. sn-Glycerol-3-phosphate:NAD+ 2-oxidoreductase (EC 1.1.1.8, 1.1.1.94, 1.1.1.261), no gene assigned.
- FAD + Glycerol-3-phosphate <-> Glycerone-phosphate + FADH2 in the cytosol. sn-Glycerol-3-phosphate:(acceptor) 2-oxidoreductase (EC 1.1.99.5), no gene assigned.
- NADPH + H+ + Glycerone-phosphate -> NADP + Glycerol-3-phosphate in the cytosol. sn-Glycerol-3-phosphate:NADP+ 2-oxidoreductase (EC 1.1.1.261, 1.1.1.94), no gene assigned.

Subsystem: Glycerophospholipid metabolism